Phosphatidylinositol phosphate biosynthesis in Zosterops borbonicus

Class: Phospholipid metabolism. Proteins placed by automatic annotation (unreviewed entries).

Member: phosphatidylinositol-4,5-bisphosphate 3-kinase (EC 2.7.1.153); non-specific serine/threonine protein kinase (EC 2.7.11.1); phosphatidylinositol 3-kinase (EC 2.7.1.137); phosphatidylinositol-4-phosphate 3-kinase (EC 2.7.1.154). Genes: HGM15179_006227 (A0A8K1GLU4)
  a 1,2-diacyl-sn-glycero-3-phospho-(1D-myo-inositol-4,5-bisphosphate) + ATP = a 1,2-diacyl-sn-glycero-3-phospho-(1D-myo-inositol-3,4,5-trisphosphate) + ADP + H(+) [RHEA:21292]
  L-seryl-[protein] + ATP = O-phospho-L-seryl-[protein] + ADP + H(+) [RHEA:17989]
  a 1,2-diacyl-sn-glycero-3-phospho-(1D-myo-inositol) + ATP = a 1,2-diacyl-sn-glycero-3-phospho-(1D-myo-inositol-3-phosphate) + ADP + H(+) [RHEA:12709]
  a 1,2-diacyl-sn-glycero-3-phospho-(1D-myo-inositol 4-phosphate) + ATP = a 1,2-diacyl-sn-glycero-3-phospho-(1D-myo-inositol-3,4-bisphosphate) + ADP + H(+) [RHEA:18373]
Member: phosphatidylinositol-4,5-bisphosphate 3-kinase (EC 2.7.1.153); non-specific serine/threonine protein kinase (EC 2.7.11.1); phosphatidylinositol 3-kinase (EC 2.7.1.137). Genes: HGM15179_004040 (A0A8K1GPU2)
  a 1,2-diacyl-sn-glycero-3-phospho-(1D-myo-inositol-4,5-bisphosphate) + ATP = a 1,2-diacyl-sn-glycero-3-phospho-(1D-myo-inositol-3,4,5-trisphosphate) + ADP + H(+) [RHEA:21292]
  L-seryl-[protein] + ATP = O-phospho-L-seryl-[protein] + ADP + H(+) [RHEA:17989]
  a 1,2-diacyl-sn-glycero-3-phospho-(1D-myo-inositol) + ATP = a 1,2-diacyl-sn-glycero-3-phospho-(1D-myo-inositol-3-phosphate) + ADP + H(+) [RHEA:12709]
  1-octadecanoyl-2-(5Z,8Z,11Z,14Z)-eicosatetraenoyl-sn-glycero-3-phospho-1D-myo-inositol 4,5-bisphosphate + ATP = 1-octadecanoyl-2-(5Z,8Z,11Z,14Z-eicosatetraenoyl)-sn-glycero-3-phospho-(1D-myo-inositol 3,4,5-triphosphate) + ADP + H(+) [RHEA:43396]
  1,2-dioctanoyl-sn-glycero-3-phospho-(1D-myo-inositol-4,5-bisphosphate) + ATP = 1,2-dioctanoyl-sn-glycero-3-phospho-(1D-myo-inositol-3,4,5-trisphosphate) + ADP + H(+) [RHEA:55632]
Member: phosphatidylinositol-4,5-bisphosphate 3-kinase (EC 2.7.1.153); non-specific serine/threonine protein kinase (EC 2.7.11.1). Genes: HGM15179_011849 (A0A8K1GC10)
  a 1,2-diacyl-sn-glycero-3-phospho-(1D-myo-inositol-4,5-bisphosphate) + ATP = a 1,2-diacyl-sn-glycero-3-phospho-(1D-myo-inositol-3,4,5-trisphosphate) + ADP + H(+) [RHEA:21292]
  L-seryl-[protein] + ATP = O-phospho-L-seryl-[protein] + ADP + H(+) [RHEA:17989]
  1-octadecanoyl-2-(5Z,8Z,11Z,14Z)-eicosatetraenoyl-sn-glycero-3-phospho-1D-myo-inositol 4,5-bisphosphate + ATP = 1-octadecanoyl-2-(5Z,8Z,11Z,14Z-eicosatetraenoyl)-sn-glycero-3-phospho-(1D-myo-inositol 3,4,5-triphosphate) + ADP + H(+) [RHEA:43396]
Member: phosphatidylinositol-4,5-bisphosphate 3-kinase (EC 2.7.1.153). Genes: HGM15179_007659 (A0A8K1LMV7)
  a 1,2-diacyl-sn-glycero-3-phospho-(1D-myo-inositol-4,5-bisphosphate) + ATP = a 1,2-diacyl-sn-glycero-3-phospho-(1D-myo-inositol-3,4,5-trisphosphate) + ADP + H(+) [RHEA:21292]
  1-octadecanoyl-2-(5Z,8Z,11Z,14Z)-eicosatetraenoyl-sn-glycero-3-phospho-1D-myo-inositol 4,5-bisphosphate + ATP = 1-octadecanoyl-2-(5Z,8Z,11Z,14Z-eicosatetraenoyl)-sn-glycero-3-phospho-(1D-myo-inositol 3,4,5-triphosphate) + ADP + H(+) [RHEA:43396]
